Organism: Boechera stricta
Source: BstrictaCyc enzyme list, placed on PMN pathways by enzyme name (computationally predicted pathway/genome database)

Reactions in order:
1. an acyl-[acyl-carrier protein] + H2O => a fatty acid + a soluble [acyl-carrier protein] + H+ (EC 3.1.2.14)
   enzyme: acyl-[acp] thioesterase, encoded by Bostr.19424s0123, Bostr.5022s0087, Bostr.26959s0261, Bostr.26959s0262, Bostr.25219s0093, Bostr.6879s0001

Genes (6): Bostr.19424s0123, Bostr.5022s0087, Bostr.26959s0261, Bostr.26959s0262, Bostr.25219s0093, Bostr.6879s0001

This is the pathway acyl-[acyl-carrier protein] thioesterase pathway

Identifier: PWY-5142
Synonyms: acyl-ACP thioesterase pathway; acyl-[acp] thioesterase pathway
Pathway class: Fatty Acid and Lipid Biosynthesis
Linked pathways: a fatty acid -> long-chain fatty acid activation
Evidence in the reference record: computational

Summary (from the reference record of this pathway):
Acyl-ACP thioesterase releases free fatty acids from Acyl-ACPs, synthesized from de novo fatty acid biosynthesis (see fatty acid elongation -- saturated). The reaction terminates fatty acid biosynthesis. In plants, fatty acid biosynthesis occurs in the plastid and thus requires plastid-localized acyl-ACP thioesterases. The main products of acyl-ACP thioesterase are oleate (C18:0) and to a lesser extent palmitate (C16:0) in the vegetative tissues of all plants. The released free fatty acids are re-esterified to coenzyme A in the plastid envelope and exported out of plastid. There are two isoforms of acyl-ACP thioesterase, FatA and FatB. Substrate specificity of these isoforms determines the chain length and level of saturated fatty acids in plants. The highest activity of FatA is with C18:1-ACP. FatA has very low activities towards other acyl-ACPs when compared with C18:1-ACP. FatB has highest activity with C16:0-ACP. It also has significant high activity with C18:1-ACP, followed by C18:0-ACP and C16:1-ACP. Kinetics studies of FatA and FatB indicate that their substrate specificities with different acyl-ACPs came from the Kcat values, rather than from Km. Km values of the two isoforms with different substrates are similar, in the micromolar order. Domain swapping of FatA and FatB indicates the N-terminus of the isoforms determines their substrate specificities[PMID 12061798]. For those plants which predominantly accumulate medium-chain length saturated fatty acids in seeds, they evolved with specialized FatB and/or FatA thioesterases[PMID 11337402]. For example, laurate (12:0) is the predominant seed oil in coconut. Correspondingly, the medium-chain specific acyl-ACP thioesterase activity was detected in coconut seeds.
